# Peptidoglycan biosynthesis - Kosakonia calanthes
KEGG pathway kca00550
Organism: Kosakonia calanthes (Prokaryotes > Bacteria > Enterobacteria > Kosakonia)
Derived from the reference map by orthology, which does not show that the pathway is active here.
Only part of this genome's gene assignments is listed here.
Class: Metabolism > Glycan biosynthesis and metabolism

Reactions:
  UDP-N-acetyl-alpha-D-glucosamine => UDP-N-acetyl-3-(1-carboxyvinyl)-D-glucosamine. Phosphoenolpyruvate + UDP-N-acetyl-alpha-D-glucosamine <=> UDP-N-acetyl-3-(1-carboxyvinyl)-D-glucosamine + Orthophosphate (R00660, EC 2.5.1.7). Catalysed by UDP-N-acetylglucosamine 1-carboxyvinyltransferase: murA (AAEY27_02690).
  UDP-N-acetyl-3-(1-carboxyvinyl)-D-glucosamine => UDP-N-acetylmuramate. UDP-N-acetylmuramate + NAD+ <=> UDP-N-acetyl-3-(1-carboxyvinyl)-D-glucosamine + NADH + H+ (R03191, EC 1.3.1.98). Catalysed by UDP-N-acetylmuramate dehydrogenase: murB (AAEY27_21025).
  UDP-N-acetylmuramate => UDP-N-acetylmuramoyl-L-alanine. ATP + UDP-N-acetylmuramate + L-Alanine <=> ADP + Orthophosphate + UDP-N-acetylmuramoyl-L-alanine (R03193, EC 6.3.2.8). Catalysed by UDP-N-acetylmuramate--alanine ligase: murC (AAEY27_18255).
  UDP-N-acetylmuramoyl-L-alanine => UDP-N-acetylmuramoyl-L-alanyl-D-glutamate. ATP + UDP-N-acetylmuramoyl-L-alanine + D-Glutamate <=> ADP + Orthophosphate + UDP-N-acetylmuramoyl-L-alanyl-D-glutamate (R02783, EC 6.3.2.9). Catalysed by UDP-N-acetylmuramoylalanine--D-glutamate ligase: murD (AAEY27_18270).
  UDP-N-acetylmuramoyl-L-alanyl-gamma-D-glutamyl-L-lysine + D-Alanyl-D-alanine => UDPMurNAc(oyl-L-Ala-D-gamma-Glu-L-Lys-D-Ala-D-Ala). ATP + UDP-N-acetylmuramoyl-L-alanyl-gamma-D-glutamyl-L-lysine + D-Alanyl-D-alanine <=> ADP + Orthophosphate + UDPMurNAc(oyl-L-Ala-D-gamma-Glu-L-Lys-D-Ala-D-Ala) (R04573, EC 6.3.2.10). Catalysed by UDP-N-acetylmuramoyl-tripeptide--D-alanyl-D-alanine ligase: murF (AAEY27_18280).
  UDPMurNAc(oyl-L-Ala-D-gamma-Glu-L-Lys-D-Ala-D-Ala) + di-trans,poly-cis-Undecaprenyl phosphate => MurAc(oyl-L-Ala-D-gamma-Glu-L-Lys-D-Ala-D-Ala)-diphospho-undecaprenol. UDPMurNAc(oyl-L-Ala-D-gamma-Glu-L-Lys-D-Ala-D-Ala) + di-trans,poly-cis-Undecaprenyl phosphate <=> UMP + MurAc(oyl-L-Ala-D-gamma-Glu-L-Lys-D-Ala-D-Ala)-diphospho-undecaprenol (R05629, EC 2.7.8.13). Catalysed by phospho-N-acetylmuramoyl-pentapeptide-transferase: mraY (AAEY27_18275).
  MurAc(oyl-L-Ala-D-gamma-Glu-L-Lys-D-Ala-D-Ala)-diphospho-undecaprenol => Undecaprenyl-diphospho-N-acetylmuramoyl-(N-acetylglucosamine)-L-alanyl-gamma-D-glutamyl-L-lysyl-D-alanyl-D-alanine. MurAc(oyl-L-Ala-D-gamma-Glu-L-Lys-D-Ala-D-Ala)-diphospho-undecaprenol + UDP-N-acetyl-alpha-D-glucosamine <=> Undecaprenyl-diphospho-N-acetylmuramoyl-(N-acetylglucosamine)-L-alanyl-gamma-D-glutamyl-L-lysyl-D-alanyl-D-alanine + UDP (R05662, EC 2.4.1.227). Catalysed by UDP-N-acetylglucosamine--N-acetylmuramyl-(pentapeptide) pyrophosphoryl-undecaprenol N-acetylglucosamine transferase: murG (AAEY27_18260).
  UDP-N-acetylmuramoyl-L-alanyl-D-glutamate => UDP-N-acetylmuramoyl-L-alanyl-gamma-D-glutamyl-meso-2,6-diaminopimelate. ATP + UDP-N-acetylmuramoyl-L-alanyl-D-glutamate + meso-2,6-Diaminoheptanedioate <=> ADP + Orthophosphate + UDP-N-acetylmuramoyl-L-alanyl-gamma-D-glutamyl-meso-2,6-diaminopimelate (R02788, EC 6.3.2.13). Catalysed by UDP-N-acetylmuramoyl-L-alanyl-D-glutamate--2,6-diaminopimelate ligase: murE (AAEY27_18285).
  UDP-N-acetylmuramoyl-L-alanyl-gamma-D-glutamyl-meso-2,6-diaminopimelate + D-Alanyl-D-alanine => UDP-N-acetylmuramoyl-L-alanyl-D-glutamyl-6-carboxy-L-lysyl-D-alanyl-D-alanine. ATP + UDP-N-acetylmuramoyl-L-alanyl-gamma-D-glutamyl-meso-2,6-diaminopimelate + D-Alanyl-D-alanine <=> ADP + Orthophosphate + UDP-N-acetylmuramoyl-L-alanyl-D-glutamyl-6-carboxy-L-lysyl-D-alanyl-D-alanine (R04617, EC 6.3.2.10). Catalysed by UDP-N-acetylmuramoyl-tripeptide--D-alanyl-D-alanine ligase: murF.
  UDP-N-acetylmuramoyl-L-alanyl-D-glutamyl-6-carboxy-L-lysyl-D-alanyl-D-alanine + di-trans,poly-cis-Undecaprenyl phosphate => Undecaprenyl-diphospho-N-acetylmuramoyl-L-alanyl-D-glutamyl-meso-2,6-diaminopimeloyl-D-alanyl-D-alanine. UDP-N-acetylmuramoyl-L-alanyl-D-glutamyl-6-carboxy-L-lysyl-D-alanyl-D-alanine + di-trans,poly-cis-Undecaprenyl phosphate <=> UMP + Undecaprenyl-diphospho-N-acetylmuramoyl-L-alanyl-D-glutamyl-meso-2,6-diaminopimeloyl-D-alanyl-D-alanine (R05630, EC 2.7.8.13). Catalysed by phospho-N-acetylmuramoyl-pentapeptide-transferase: mraY.
  Undecaprenyl-diphospho-N-acetylmuramoyl-L-alanyl-D-glutamyl-meso-2,6-diaminopimeloyl-D-alanyl-D-alanine => Undecaprenyl-diphospho-N-acetylmuramoyl-(N-acetylglucosamine)-L-alanyl-D-glutamyl-meso-2,6-diaminopimeloyl-D-alanyl-D-alanine. Undecaprenyl-diphospho-N-acetylmuramoyl-L-alanyl-D-glutamyl-meso-2,6-diaminopimeloyl-D-alanyl-D-alanine + UDP-N-acetyl-alpha-D-glucosamine <=> Undecaprenyl-diphospho-N-acetylmuramoyl-(N-acetylglucosamine)-L-alanyl-D-glutamyl-meso-2,6-diaminopimeloyl-D-alanyl-D-alanine + UDP (R05032, EC 2.4.1.227). Catalysed by UDP-N-acetylglucosamine--N-acetylmuramyl-(pentapeptide) pyrophosphoryl-undecaprenol N-acetylglucosamine transferase: murG.
  UDP-N-acetyl-3-(1-carboxyvinyl)-D-glucosamine => UDP-N-acetylmuramate. UDP-N-acetylmuramate + NADP+ <=> UDP-N-acetyl-3-(1-carboxyvinyl)-D-glucosamine + NADPH + H+ (R03192, EC 1.3.1.98). Catalysed by UDP-N-acetylmuramate dehydrogenase: murB.
  trans,trans-Farnesyl diphosphate => di-trans,poly-cis-Undecaprenyl diphosphate. trans,trans-Farnesyl diphosphate + 8 Isopentenyl diphosphate <=> di-trans,poly-cis-Undecaprenyl diphosphate + 8 Diphosphate (R06447, EC 2.5.1.31). Catalysed by undecaprenyl diphosphate synthase: ispU (AAEY27_17885).
  di-trans,poly-cis-Undecaprenyl diphosphate => di-trans,poly-cis-Undecaprenyl phosphate. di-trans,poly-cis-Undecaprenyl diphosphate + H2O <=> di-trans,poly-cis-Undecaprenyl phosphate + Orthophosphate (R05627, EC 3.6.1.27). Catalysed by undecaprenyl-diphosphatase: bacA (AAEY27_03460); undecaprenyl-diphosphatase: ybjG (AAEY27_14635).

Other genes on the map:
  ftsW (AAEY27_18265): peptidoglycan glycosyltransferase [K03588; EC 2.4.99.28]
  mtgA (AAEY27_02600): peptidoglycan glycosyltransferase [K03814; EC 2.4.99.28]
  mrcB (AAEY27_18000): penicillin-binding protein 1B [K05365; EC 2.4.99.28, 3.4.16.4]
  mrcA (AAEY27_01805): penicillin-binding protein 1A [K05366; EC 2.4.99.28, 3.4.16.4]
  pbpC (AAEY27_06295): penicillin-binding protein 1C [K05367; EC 2.4.99.28]
  mrdA (AAEY27_15580): penicillin-binding protein 2 [K05515; EC 3.4.16.4]
  mrdB (AAEY27_15585): peptidoglycan glycosyltransferase [K05837; EC 2.4.99.28]
  dacD (AAEY27_08405): serine-type D-Ala-D-Ala carboxypeptidase (penicillin-binding protein 5/6) [K07258; EC 3.4.16.4]
  dacC (AAEY27_14645): serine-type D-Ala-D-Ala carboxypeptidase (penicillin-binding protein 5/6) [K07258; EC 3.4.16.4]
  dacA (AAEY27_15595): serine-type D-Ala-D-Ala carboxypeptidase (penicillin-binding protein 5/6) [K07258; EC 3.4.16.4]
